Pathway: Cationic antimicrobial peptide (CAMP) resistance - Adlercreutzia hattorii
KEGG pathway ahat01503
Organism: Adlercreutzia hattorii (Prokaryotes > Bacteria > Actinomycetota > Adlercreutzia)
Genes are placed on KEGG's reference pathway by orthology. The organism may not use every step.
Class: Human Diseases > Drug resistance: antimicrobial

Cationic antimicrobial peptides (CAMPs) play an important role in host defense against microbial infection and are key components of the innate immune response. These are found among all classes of life ranging from prokaryotes to humans. In addition to the natural peptides, thousands of synthetic variants have been produced. CAMPs weaken the integrity of the bacterial inner and outer membranes and subsequently kill bacterial cells. On the other hand, bacteria have developed a number of mechanisms against CAMPs. These resistance mechanisms include decreased affinity to CAMPs by substitution of anionic cell surface constituents with cationic molecules; biosynthesis and crosslinking of cell envelope components; external trapping mechanisms that bind or neutralize the CAMPs by direct secretion of proteins, or the release of CAMPs binding molecules from the host cell surface; membrane efflux pumps; and production of peptidases.

[Interactions and regulation (reference wiring, genes placed by orthology)]
* ADCFC_16800 [dltD] binds dltB.
* ADCFC_16760 [dltC] binds D-Alanine.

[Genes]
* ADCFC_03630: hypothetical protein [K04771; EC 3.4.21.107]
* dltA (ADCFC_16780): hypothetical protein [K03367; EC 6.1.1.13]
* dltB (ADCFC_16770): tellurium resistance protein [K03739]
* ADCFC_16760: putative pre-16S rRNA nuclease [K14188; EC 6.1.1.13]
* ADCFC_16800: IS21 family transposase [K03740]
